Heme O biosynthesis in Actinotalea fermentans

Class: Porphyrin-containing compound metabolism. Proteins placed by automatic annotation (unreviewed entries).

Sub-pathway: heme O from protoheme
Step 1 of 1: heme o synthase (EC 2.5.1.141). Genes: ctaB (AFE02nite_07520, A0A511YUZ7)
  heme b + (2E,6E)-farnesyl diphosphate + H2O = Fe(II)-heme o + diphosphate [RHEA:28070]
